A KEGG organism pathway
Organism: Candidatus Promineifilum breve (Prokaryotes > Bacteria > Chloroflexota > Promineifilum)
Projected from a reference pathway through KEGG orthologs, so not all of it need apply to this organism.

## Interactions and regulation (reference wiring, genes placed by orthology)
  Key: -> activation, -| inhibition, => induced expression, =| repressed expression, --- binding, -+- dissociation, ..> indirect effect, -/- lost interaction, ... state change.
  CFX0092_A1868 [ptsH] -> the complex of srlB + srlA; the complex of CFX0092_A1898 [gatB] + gatC + CFX0092_A1894 [gatA] (phosphorylation)
  The complex of CFX0092_A1898 [gatB] + gatC + CFX0092_A1894 [gatA] is linked to Galactitol 1-phosphate (relation type not given)
  The complex of srlB + srlA is linked to Sorbitol 6-phosphate (relation type not given)
  D-Sorbitol is linked to the complex of srlB + srlA (relation type not given)
  Galactitol is linked to the complex of CFX0092_A1898 [gatB] + gatC + CFX0092_A1894 [gatA] (relation type not given)

## Genes
  CFX0092_A1868: protein of unknown function [K02784]
  srlB (CFX0092_A1873): putative PTS system glucitol/sorbitol-specific IIA component [K02781; EC 2.7.1.198]
  srlA (CFX0092_A1870): putative glucitol/sorbitol-specific enzyme IIC component of PTS [K02783]
  CFX0092_A1894: putative Phosphoenolpyruvate-dependent sugar phosphotransferase system (gatA-like) [K02773; EC 2.7.1.200]
  CFX0092_A1898: putative galactitol-specific enzyme IIB component of PTS [K02774; EC 2.7.1.200]
  gatC (CFX0092_A1897): PTS system galactitol-specific IIC component [K02775]
  fruB (CFX0092_A1893): putative PTS system FruB, fructose-specific EI/HPr/EIIA components [K23993; EC 2.7.3.9, 2.7.1.202]
  ptsI (CFX0092_A1880): Phosphoenolpyruvate-protein phosphotransferase [K23993; EC 2.7.3.9, 2.7.1.202]

The pathway described above: Phosphotransferase system (PTS) - Candidatus Promineifilum breve
KEGG pathway pbf02060
Class: Environmental Information Processing > Membrane transport
